Aromatic Compounds Degradation, Toluene Pathway in Acinetobacter soli GFJ2
Subsystem of EMBL GEMs Acinetobacter soli GFJ2, a genome-scale metabolic model of Acinetobacter soli GFJ2. It holds 16 reactions and 5 genes.
The model file names no subsystems; reactions are grouped by the subsystem or pathway that their identifiers have in BiGG, VMH, KEGG or MetaCyc, so a group may be only a fragment of its pathway.

1. Toluene monooxygenase  pWW0 (MXMO), EC 1.14.13.-
   H+ + Nicotinamide adenine dinucleotide - reduced + O2 + M-Xylene -> H2O + Nicotinamide adenine dinucleotide + 3-methylbenzyl alcohol  (cytosol)

2. Benzyl alcohol dehydrogenase (3MBZALDH), EC 1.1.1.90
   Nicotinamide adenine dinucleotide + 3-methylbenzyl alcohol -> H+ + Nicotinamide adenine dinucleotide - reduced + 3-Methylbenzaldehyde  (cytosol)
   Genes: WP_004925516.1

3. Benzaldehyde dehydrogenase (3MBZDH), EC 1.2.1.28, 1.2.1.3, 1.2.1.7
   H2O + Nicotinamide adenine dinucleotide + 3-Methylbenzaldehyde -> 2 H+ + Nicotinamide adenine dinucleotide - reduced + M-toluate  (cytosol)
   Genes: WP_076033574.1

4. Benzoate 1 2 dioxygenase (MTOLDOX), EC 1.14.12.-
   H+ + Nicotinamide adenine dinucleotide - reduced + O2 + M-toluate -> Nicotinamide adenine dinucleotide + 1,2-Dihydroxy-3-methylcyclohexa-3,5-dienecarboxylate  (cytosol)
   Genes: WP_076032668.1 and WP_076032669.1

5. 1 2 dihydrodihydroxybenzoate dehydrogenase (DH3MCHCDH), EC 1.3.1.-
   Nicotinamide adenine dinucleotide + 1,2-Dihydroxy-3-methylcyclohexa-3,5-dienecarboxylate -> CO2 + Nicotinamide adenine dinucleotide - reduced + 3-Methylcatechol  (cytosol)
   Genes: WP_076032667.1

6. Catechol 2 3 dioxygenase  m xylene (3MCAT23DOX), EC 1.13.11.2
   O2 + 3-Methylcatechol -> H+ + 2-Hydroxy-6-keto-2,4-heptadienoate  (cytosol)

7. 2 hydroxymuconic semi aldehyde  m xylene (HMSH3), EC 3.7.1.-
   H2O + 2-Hydroxy-6-keto-2,4-heptadienoate -> Acetate + H+ + 2-Oxopent-4-enoate  (cytosol)

8. Toluene monooxygenase  pWW0 (PXMO), EC 1.14.13.-
   H+ + Nicotinamide adenine dinucleotide - reduced + O2 + P-methyltoluene -> H2O + Nicotinamide adenine dinucleotide + 4-methylbenzyl alcohol  (cytosol)

9. Benzyl alcohol dehydrogenase (4MBZALDH), EC 1.1.1.90
   Nicotinamide adenine dinucleotide + 4-methylbenzyl alcohol -> H+ + Nicotinamide adenine dinucleotide - reduced + P-methylbenzaldehyde  (cytosol)
   Genes: WP_004925516.1

10. Benzaldehyde dehydrogenase (4MBZDH), EC 1.2.1.28, 1.2.1.3, 1.2.1.7
   H2O + Nicotinamide adenine dinucleotide + P-methylbenzaldehyde -> 2 H+ + Nicotinamide adenine dinucleotide - reduced + P-toluate  (cytosol)
   Genes: WP_076033574.1

11. Benzoate 1 2 dioxygenase (PTOLDOX), EC 1.14.12.-
   H+ + Nicotinamide adenine dinucleotide - reduced + O2 + P-toluate -> Nicotinamide adenine dinucleotide + Cis-1,2-Dihydroxy-4-methylcyclohexa-3,5-diene-1-carboxylate  (cytosol)
   Genes: WP_076032668.1 and WP_076032669.1

12. 1 2 dihydrodihydroxybenzoate dehydrogenase (DH4MCHCDH), EC 1.3.1.67
   Nicotinamide adenine dinucleotide + Cis-1,2-Dihydroxy-4-methylcyclohexa-3,5-diene-1-carboxylate -> CO2 + Nicotinamide adenine dinucleotide - reduced + 4-Methylcatechol  (cytosol)
   Genes: WP_076032667.1

13. Catechol 2 3 dioxygenase (4MCAT23DOX), EC 1.13.11.2
   O2 + 4-Methylcatechol -> H+ + 2-Hydroxy-5-methyl-cis,cis-muconic semialdehyde  (cytosol)

14. 2 hydroxymuconic semi aldehyde  p xylene (HMSH2), EC 3.7.1.9
   H2O + 2-Hydroxy-5-methyl-cis,cis-muconic semialdehyde -> Formate + H+ + 2-Hydroxy-cis-hex-2,4-dienoate  (cytosol)

15. 2 oxopent 4 enoate hydratase p xylene (OP4ENH2), EC 4.2.1.132
   H2O + 2-Hydroxy-cis-hex-2,4-dienoate -> 4-Hydroxy-2-oxohexanoic acid  (cytosol)

16. 4-hydroxy-2-oxopentanoate aldolase(p-xylene) (HOPNTAL2), EC 4.1.3.43
   4-Hydroxy-2-oxohexanoic acid -> Propanal + Pyruvate  (cytosol)

Genes: WP_004925516.1, WP_076033574.1, WP_076032667.1, WP_076032668.1, WP_076032669.1